Protein neddylation in Paramormyrops kingsleyae

Class: Protein modification. Proteins placed by automatic annotation (unreviewed entries).

Other members. Genes: ENSPKIG00000022293.1 (A0A3B3QG98), ENSPKIG00000024656.1 (A0A3B3QVH4), ENSPKIG00000007379.1 (A0A3B3RZP4)
